Pathway: Ribosome - Roseomonas gilardii
KEGG pathway rgi03010
Organism: Roseomonas gilardii (Prokaryotes > Bacteria > Alphaproteobacteria > Roseomonas)
Genes are placed on KEGG's reference pathway by orthology. The organism may not use every step.
Class: Genetic Information Processing > Translation

Genes
RGI145_00775: 16S ribosomal RNA [K01977]
RGI145_07540: 16S ribosomal RNA [K01977]
RGI145_09830: 16S ribosomal RNA [K01977]
RGI145_15830: 16S ribosomal RNA [K01977]
RGI145_17935: 16S ribosomal RNA [K01977]
RGI145_00790: 23S ribosomal RNA [K01980]
RGI145_07555: 23S ribosomal RNA [K01980]
RGI145_09815: 23S ribosomal RNA [K01980]
RGI145_15815: 23S ribosomal RNA [K01980]
RGI145_17920: 23S ribosomal RNA [K01980]
rrf (RGI145_00795): 5S ribosomal RNA [K01985]
rrf (RGI145_07560): 5S ribosomal RNA [K01985]
rrf (RGI145_09810): 5S ribosomal RNA [K01985]
rrf (RGI145_15810): 5S ribosomal RNA [K01985]
rrf (RGI145_17915): 5S ribosomal RNA [K01985]
RGI145_19350: 30S ribosomal protein S1 [K02945]
RGI145_10320: 30S ribosomal protein S2 [K02967]
RGI145_13735: 30S ribosomal protein S3 [K02982]
RGI145_03270: 30S ribosomal protein S4 [K02986]
RGI145_13680: 30S ribosomal protein S5 [K02988]
RGI145_14770: 30S ribosomal protein S6 [K02990]
RGI145_13780: 30S ribosomal protein S7 [K02992]
RGI145_13695: 30S ribosomal protein S8 [K02994]
RGI145_06925: 30S ribosomal protein S9 [K02996]
RGI145_13770: 30S ribosomal protein S10 [K02946]
RGI145_13650: 30S ribosomal protein S11 [K02948]
RGI145_13785: 30S ribosomal protein S12 [K02950]
RGI145_13655: 30S ribosomal protein S13 [K02952]
RGI145_13700: 30S ribosomal protein S14 [K02954]
RGI145_17425: 30S ribosomal protein S15 [K02956]
RGI145_07630: 30S ribosomal protein S16 [K02959]
RGI145_13720: 30S ribosomal protein S17 [K02961]
RGI145_14765: 30S ribosomal protein S18 [K02963]
RGI145_13745: 30S ribosomal protein S19 [K02965]
RGI145_12060: 30S ribosomal protein S20 [K02968]
RGI145_06475: 30S ribosomal protein S21 [K02970]
RGI145_13810: 50S ribosomal protein L1 [K02863]
RGI145_13750: 50S ribosomal protein L2 [K02886]
RGI145_13765: 50S ribosomal protein L3 [K02906]
RGI145_13760: 50S ribosomal protein L4 [K02926]
RGI145_13705: 50S ribosomal protein L5 [K02931]
RGI145_13690: 50S ribosomal protein L6 [K02933]
RGI145_14755: 50S ribosomal protein L9 [K02939]
RGI145_13805: 50S ribosomal protein L10 [K02864]
RGI145_13815: 50S ribosomal protein L11 [K02867]
RGI145_13800: 50S ribosomal protein L7/L12 [K02935]
RGI145_06920: 50S ribosomal protein L13 [K02871]
RGI145_13715: 50S ribosomal protein L14 [K02874]
RGI145_13670: 50S ribosomal protein L15 [K02876]
RGI145_13730: 50S ribosomal protein L16 [K02878]
RGI145_13640: 50S ribosomal protein L17 [K02879]
RGI145_13685: 50S ribosomal protein L18 [K02881]
RGI145_07645: 50S ribosomal protein L19 [K02884]
RGI145_18025: 50S ribosomal protein L20 [K02887]
RGI145_02250: 50S ribosomal protein L21 [K02888]
RGI145_13740: 50S ribosomal protein L22 [K02890]
RGI145_13755: 50S ribosomal protein L23 [K02892]
RGI145_13710: 50S ribosomal protein L24 [K02895]
RGI145_03525: 50S ribosomal protein L25/general stress protein Ctc [K02897]
RGI145_02255: 50S ribosomal protein L27 [K02899]
RGI145_12590: 50S ribosomal protein L28 [K02902]
RGI145_13725: 50S ribosomal protein L29 [K02904]
RGI145_13675: 50S ribosomal protein L30 [K02907]
RGI145_06530: 50S ribosomal protein L31 [K02909]
RGI145_08745: 50S ribosomal protein L32 [K02911]
RGI145_07790: 50S ribosomal protein L33 [K02913]
RGI145_07065: 50S ribosomal protein L34 [K02914]
RGI145_18020: 50S ribosomal protein L35 [K02916]
RGI145_06345: 50S ribosomal protein L36 [K02919]
